A KEGG organism pathway
Organism: Piliocolobus tephrosceles (Ugandan red Colobus) (Eukaryotes > Animals > Mammals > Primates)
The steps and any description are KEGG's general ones. This genome's genes are matched to them by orthology.

Reactions:
- Codeine (USP) => Morphine (BAN). Morphine + [Oxidized NADPH---hemoprotein reductase] + Formaldehyde + H2O <=> Codeine + [Reduced NADPH---hemoprotein reductase] + Oxygen (R03697, EC 1.14.14.1). Catalysed by cytochrome P450 family 2 subfamily D6: 111548933, CYP2D6 (111548934).
- Morphine (BAN) => Morphine-3-glucuronide. Morphine + UDP-glucuronate <=> Morphine-3-glucuronide + UDP (R08262, EC 2.4.1.17). Catalysed by glucuronosyltransferase: 111523766, 111528188, 111528189, 111529608, 111529609, UGT2A3 (111529611), UGT2B4 (111529612), 111529615, 111529733, 111535247, 111553768, 111555797, 111555799, 113223553, 113223554, 113223555, 116418968.
- Morphine (BAN) => Morphine-6-glucuronide. Morphine + UDP-glucuronate <=> Morphine-6-glucuronide + UDP (R08263, EC 2.4.1.17). Catalysed by glucuronosyltransferase: 111523766, 111528188, 111528189, 111529608, 111529609, UGT2A3, UGT2B4, 111529615, 111529733, 111535247, 111553768, 111555797, 111555799, 113223553, 113223554, 113223555, 116418968.
- Codeine (USP) => Codeine-6-glucuronide. UDP-glucuronate + Codeine <=> UDP + Codeine-6-glucuronide (R08261, EC 2.4.1.17). Catalysed by glucuronosyltransferase: 111523766, 111528188, 111528189, 111529608, 111529609, UGT2A3, UGT2B4, 111529615, 111529733, 111535247, 111553768, 111555797, 111555799, 113223553, 113223554, 113223555, 116418968.
- Codeine (USP) => Norcodeine. Codeine + [Reduced NADPH---hemoprotein reductase] + Oxygen <=> Norcodeine + Formaldehyde + [Oxidized NADPH---hemoprotein reductase] + H2O (R08264, EC 1.14.14.-). Catalysed by cytochrome P450 family 3 subfamily A4: CYP3A4 (111530171), 111534893.
- Tamoxifen (INN) => Tamoxifen N-oxide. Tamoxifen + Oxygen + NADPH + H+ <=> Tamoxifen N-oxide + NADP+ + H2O (R08266, EC 1.14.13.8). Catalysed by dimethylaniline monooxygenase (N-oxide forming) / hypotaurine monooxygenase: FMO5 (111527235), 111539216, FMO2 (111539219), FMO1 (111539220), 111539252, FMO4 (111539331).
- Tamoxifen (INN) => Hydroxytamoxifen. Tamoxifen + NADPH + Oxygen + H+ <=> Hydroxytamoxifen + NADP+ + H2O (R08267, EC 1.14.14.1, 1.14.14.-). Catalysed by cytochrome P450 family 2 subfamily D6: 111548933, CYP2D6; cytochrome P450 family 2 subfamily C9: 111531037, 111552212.
- Hydroxytamoxifen <=> Endoxifen (R08269, EC 1.14.14.-). Catalysed by cytochrome P450 family 3 subfamily A4: CYP3A4, 111534893.
- Tamoxifen (INN) => N-Desmethyltamoxifen. Tamoxifen <=> N-Desmethyltamoxifen (R08268, EC 1.14.14.-). Catalysed by cytochrome P450 family 3 subfamily A4: CYP3A4, 111534893.
- N-Desmethyltamoxifen => Endoxifen. N-Desmethyltamoxifen + NADPH + Oxygen + H+ <=> Endoxifen + NADP+ + H2O (R08270, EC 1.14.14.1). Catalysed by cytochrome P450 family 2 subfamily D6: 111548933, CYP2D6.
- N-Desmethyltamoxifen <=> N,N-Didesmethyltamoxifen (R08272, EC 1.14.14.-). Catalysed by cytochrome P450 family 3 subfamily A4: CYP3A4, 111534893.
- N-Desmethyltamoxifen => alpha-Hydroxy-N-desmethyltamoxifen. N-Desmethyltamoxifen + NADPH + H+ + Oxygen <=> alpha-Hydroxy-N-desmethyltamoxifen + H2O + NADP+ (R08274, EC 1.14.14.-). Catalysed by cytochrome P450 family 3 subfamily A4: CYP3A4, 111534893.
- Tamoxifen (INN) => alpha-Hydroxytamoxifen. Tamoxifen + NADPH + Oxygen + H+ <=> alpha-Hydroxytamoxifen + NADP+ + H2O (R08271, EC 1.14.14.-). Catalysed by cytochrome P450 family 3 subfamily A4: CYP3A4, 111534893.
- Cyclophosphamide (INN) => 4-Hydroxycyclophosphamide. Cyclophosphamide + NADPH + H+ + Oxygen <=> 4-Hydroxycyclophosphamide + NADP+ + H2O (R08275, EC 1.14.14.-). Catalysed by cytochrome P450 family 3 subfamily A4: CYP3A4, 111534893; cytochrome P450 family 2 subfamily B6: 111554026; cytochrome P450 family 2 subfamily C9: 111531037, 111552212.
- 4-Hydroxycyclophosphamide <=> 4-Ketocyclophosphamide (R08277, EC 1.14.14.-). Catalysed by cytochrome P450 family 3 subfamily A4: CYP3A4, 111534893.
- Aldophosphamide => 4-Glutathionyl cyclophosphamide. Aldophosphamide + Glutathione <=> 4-Glutathionyl cyclophosphamide + H2O (R08280, EC 2.5.1.18). Catalysed by glutathione S-transferase: 111522006, GSTT2B (111522012), 111522013, 111534279, 111535138, 111536478, GSTO1 (111538879), GSTO2 (111538880), MGST3 (111539279), 111548322, GSTA4 (111549770), 111549802, 111549804, 111549909, MGST2 (111551904), MGST1 (111552074), GSTM4 (111556007), 111556009, 113219771, 113224602, 113224603, 113224604, 113224605, 113225053, 116418391; prostaglandin-H2 D-isomerase / glutathione transferase: HPGDS (111527138); glutathione S-transferase kappa 1: GSTK1 (111521442); glutathione S-transferase P: GSTP1 (111522339).
- Aldophosphamide => Alcophosphamide. Aldophosphamide + NADH + H+ <=> Alcophosphamide + NAD+ (R08281, EC 1.1.1.1). Catalysed by S-(hydroxymethyl)glutathione dehydrogenase / alcohol dehydrogenase: ADH5 (111525499); alcohol dehydrogenase 1/7: 111525512, 111534960, ADH7 (111547956), 111547998, 113223322, 113223323, 113223324; alcohol dehydrogenase 6: ADH6 (111525514); alcohol dehydrogenase 4: ADH4 (111525498).
- Aldophosphamide => Carboxyphosphamide. Aldophosphamide + NAD+ + H2O <=> Carboxyphosphamide + NADH + H+ (R08282, EC 1.2.1.5). Catalysed by aldehyde dehydrogenase (NAD(P)+): ALDH3B2 (111522439), ALDH3B1 (111522453), ALDH3A1 (111528836).
- Aldophosphamide => Carboxyphosphamide. Aldophosphamide + NADP+ + H2O <=> Carboxyphosphamide + NADPH + H+ (R08283, EC 1.2.1.5). Catalysed by aldehyde dehydrogenase (NAD(P)+): ALDH3B2, ALDH3B1, ALDH3A1.
- Cyclophosphamide (INN) => Chloroacetaldehyde + Dechloroethylcyclophosphamide. Cyclophosphamide <=> Dechloroethylcyclophosphamide + Chloroacetaldehyde (R08276, EC 1.14.14.-). Catalysed by cytochrome P450 family 3 subfamily A4: CYP3A4, 111534893.
- Ifosfamide (JAN/USP/INN) => 4-Hydroxyifosfamide. Ifosfamide + NADPH + H+ + Oxygen <=> 4-Hydroxyifosfamide + NADP+ + H2O (R08285, EC 1.14.14.-). Catalysed by cytochrome P450 family 3 subfamily A4: CYP3A4, 111534893; cytochrome P450 family 2 subfamily B6: 111554026; cytochrome P450 family 2 subfamily C9: 111531037, 111552212.
- Ifosfamide <=> Dechloroethylcyclophosphamide + Chloroacetaldehyde (R08286, EC 1.14.14.1, 1.14.14.-). Catalysed by cytochrome P450 family 3 subfamily A4: CYP3A4, 111534893; cytochrome P450 family 3 subfamily A5: CYP3A5 (111526378); cytochrome P450 family 2 subfamily B6: 111554026.
- Ifosfamide <=> 2-Dechloroethylifosfamide + Chloroacetaldehyde (R08287, EC 1.14.14.1, 1.14.14.-). Catalysed by cytochrome P450 family 3 subfamily A4: CYP3A4, 111534893; cytochrome P450 family 3 subfamily A5: CYP3A5; cytochrome P450 family 2 subfamily B6: 111554026.
- Lidocaine (JP19/USP/INN) => Monoethylglycinexylidide. Lidocaine <=> Monoethylglycinexylidide (R08293, EC 1.14.14.1, 1.14.14.-). Catalysed by cytochrome P450 family 1 subfamily A2: CYP1A2 (111529709); cytochrome P450 family 3 subfamily A4: CYP3A4, 111534893.
- Lidocaine (JP19/USP/INN) => 3-Hydroxylidocaine. Lidocaine + NADPH + Oxygen + H+ <=> 3-Hydroxylidocaine + NADP+ + H2O (R08294, EC 1.14.14.1, 1.14.14.-). Catalysed by cytochrome P450 family 1 subfamily A2: CYP1A2; cytochrome P450 family 3 subfamily A4: CYP3A4, 111534893.
- Felbamate (USPINN) => p-Hydroxyfelbamate. Felbamate + NADPH + H+ + Oxygen <=> p-Hydroxyfelbamate + NADP+ + H2O (R08303, EC 1.14.14.-). Catalysed by cytochrome P450 family 2 subfamily E1: CYP2E1 (111522057); cytochrome P450 family 3 subfamily A4: CYP3A4, 111534893.
- Felbamate (USPINN) => 2-Hydroxyfelbamate. Felbamate + NADPH + H+ + Oxygen <=> 2-Hydroxyfelbamate + NADP+ + H2O (R08304, EC 1.14.14.-). Catalysed by cytochrome P450 family 2 subfamily E1: CYP2E1; cytochrome P450 family 3 subfamily A4: CYP3A4, 111534893.
- 2-Phenyl-1,3-propanediol monocarbamate => 3-Carbamoyl-2-phenylpropionaldehyde. 2-Phenyl-1,3-propanediol monocarbamate + NAD+ <=> 3-Carbamoyl-2-phenylpropionaldehyde + NADH + H+ (R08306, EC 1.1.1.1). Catalysed by S-(hydroxymethyl)glutathione dehydrogenase / alcohol dehydrogenase: ADH5; alcohol dehydrogenase 1/7: 111525512, 111534960, ADH7, 111547998, 113223322, 113223323, 113223324; alcohol dehydrogenase 6: ADH6; alcohol dehydrogenase 4: ADH4.
- 3-Carbamoyl-2-phenylpropionaldehyde => 3-Carbamoyl-2-phenylpropionic acid. 3-Carbamoyl-2-phenylpropionaldehyde + NAD+ + H2O <=> 3-Carbamoyl-2-phenylpropionic acid + NADH + H+ (R08307, EC 1.2.1.5). Catalysed by aldehyde dehydrogenase (NAD(P)+): ALDH3B2, ALDH3B1, ALDH3A1.
- 4-Hydroxy-5-phenyltetrahydro-1,3-oxazin-2-one => 5-Phenyl-1,3-oxazinane-2,4-dione. 4-Hydroxy-5-phenyltetrahydro-1,3-oxazin-2-one + NAD+ <=> 5-Phenyl-1,3-oxazinane-2,4-dione + NADH + H+ (R08310, EC 1.1.1.1). Catalysed by S-(hydroxymethyl)glutathione dehydrogenase / alcohol dehydrogenase: ADH5; alcohol dehydrogenase 1/7: 111525512, 111534960, ADH7, 111547998, 113223322, 113223323, 113223324; alcohol dehydrogenase 6: ADH6; alcohol dehydrogenase 4: ADH4.
- Carbamazepine (JP19/USP/INN) => Carbamazepine-10,11-epoxide. Carbamazepine + NADPH + H+ + Oxygen <=> Carbamazepine-10,11-epoxide + NADP+ + H2O (R08312, EC 1.14.14.1, 1.14.14.-). Catalysed by cytochrome P450 family 3 subfamily A4: CYP3A4, 111534893; cytochrome P450 family 2 subfamily C8: 111529253.
- Carbamazepine (JP19/USP/INN) => 3-Hydroxycarbamazepine. Carbamazepine + NADPH + H+ + Oxygen <=> 3-Hydroxycarbamazepine + NADP+ + H2O (R08313, EC 1.14.14.-). Catalysed by cytochrome P450 family 3 subfamily A4: CYP3A4, 111534893; cytochrome P450 family 2 subfamily B6: 111554026.
- 2-Hydroxycarbamazepine <=> 2-Hydroxyiminostilbene (R08318, EC 1.14.14.-). Catalysed by cytochrome P450 family 3 subfamily A4: CYP3A4, 111534893.
- Valproic acid <=> 2-n-Propyl-4-pentenoic acid (R08324, EC 1.14.14.-). Catalysed by cytochrome P450 family 2 subfamily A6: 111554025; cytochrome P450 family 2 subfamily B6: 111554026; cytochrome P450 family 2 subfamily C9: 111531037, 111552212.
- Valproic acid => 4-Hydroxyvalproic acid. Valproic acid + NADPH + H+ + Oxygen <=> 4-Hydroxyvalproic acid + NADP+ + H2O (R08325, EC 1.14.14.-). Catalysed by cytochrome P450 family 2 subfamily A6: 111554025; cytochrome P450 family 2 subfamily B6: 111554026; cytochrome P450 family 2 subfamily C9: 111531037, 111552212.
- Valproic acid => 5-Hydroxyvalproic acid. Valproic acid + NADPH + H+ + Oxygen <=> 5-Hydroxyvalproic acid + NADP+ + H2O (R08326, EC 1.14.14.-). Catalysed by cytochrome P450 family 2 subfamily A6: 111554025; cytochrome P450 family 2 subfamily B6: 111554026; cytochrome P450 family 2 subfamily C9: 111531037, 111552212.
- Valproic acid (USP) => 3-Hydroxyvalproic acid. Valproic acid + NADPH + H+ + Oxygen <=> 3-Hydroxyvalproic acid + NADP+ + H2O (R08327, EC 1.14.14.-). Catalysed by cytochrome P450 family 2 subfamily A6: 111554025.
- Methadone (BAN) => 2-Ethylidene-1,5-dimethyl-3,3-diphenylpyrrolidine. Methadone <=> 2-Ethylidene-1,5-dimethyl-3,3-diphenylpyrrolidine (R08339, EC 1.14.14.-). Catalysed by cytochrome P450 family 3 subfamily A4: CYP3A4, 111534893.
- 2-Ethylidene-1,5-dimethyl-3,3-diphenylpyrrolidine <=> 2-Ethyl-5-methyl-3,3-diphenyl-1-pyrroline (R08340, EC 1.14.14.-). Catalysed by cytochrome P450 family 3 subfamily A4: CYP3A4, 111534893.
- Levomethadyl acetate (USAN) => L-alpha-Acetyl-N-normethadol. Levomethadyl acetate <=> L-alpha-Acetyl-N-normethadol (R08341, EC 1.14.14.-). Catalysed by cytochrome P450 family 3 subfamily A4: CYP3A4, 111534893.
- L-alpha-Acetyl-N-normethadol <=> L-alpha-Acetyl-N,N-dinormethadol (R08342, EC 1.14.14.-). Catalysed by cytochrome P450 family 3 subfamily A4: CYP3A4, 111534893.
- Citalopram (USP/INN) => Demethylcitalopram. Citalopram <=> Demethylcitalopram (R08343, EC 1.14.14.1, 1.14.14.-). Catalysed by cytochrome P450 family 3 subfamily A4: CYP3A4, 111534893; cytochrome P450 family 2 subfamily D6: 111548933, CYP2D6.
- Demethylcitalopram <=> Didemethylcitalopram (R08345, EC 1.14.14.1). Catalysed by cytochrome P450 family 2 subfamily D6: 111548933, CYP2D6.
- Didemethylcitalopram => Citalopram aldehyde. Didemethylcitalopram + H2O + Oxygen <=> Citalopram aldehyde + Ammonia + Hydrogen peroxide (R08348, EC 1.4.3.4). Catalysed by monoamine oxidase: 111536409, MAOB (111536420).
- Citalopram aldehyde => Citalopram propionic acid. Citalopram aldehyde + H2O + Oxygen <=> Citalopram propionic acid + Hydrogen peroxide (R08349, EC 1.2.3.1). Catalysed by aldehyde oxidase: 111546911, 111546926.
- Demethylcitalopram => Citalopram aldehyde. Demethylcitalopram + Oxygen + H2O <=> Citalopram aldehyde + Methylamine + Hydrogen peroxide (R08347, EC 1.4.3.4). Catalysed by monoamine oxidase: 111536409, MAOB.
- Citalopram (USP/INN) => Citalopram N-oxide. Citalopram <=> Citalopram N-oxide (R08344, EC 1.14.14.1). Catalysed by cytochrome P450 family 2 subfamily D6: 111548933, CYP2D6.
- Citalopram (USP/INN) => Citalopram aldehyde. Citalopram + Oxygen + H2O <=> Citalopram aldehyde + Dimethylamine + Hydrogen peroxide (R08346, EC 1.4.3.4). Catalysed by monoamine oxidase: 111536409, MAOB.

The pathway described above: Drug metabolism - cytochrome P450 - Piliocolobus tephrosceles (Ugandan red Colobus)
KEGG pathway pteh00982
Class: Metabolism > Xenobiotics biodegradation and metabolism
